# Protein homeostasis > autophagy > phagophore expansion > ATG8-phosphatidylethanolamine conjugation system > ubiquitin-fold protein (ATG8)

Organism: Schrenkiella parvula
Source: MapMan bin assignment (PLAZA 5.0)

Genes assigned to this bin (10):
Sp2g02520 Sp3g05340 Sp3g13860 Sp3g24090 Sp4g27220 Sp5g02600 Sp6g04260 Sp7g15090 Sp7g20170 SpUn0031_0100

Identifier: 19.3.3.4.1
Parent bin: Protein homeostasis > autophagy > phagophore expansion > ATG8-phosphatidylethanolamine conjugation system
